Riboflavin biosynthesis in Amycolatopsis marina

Class: Cofactor biosynthesis. Proteins placed by automatic annotation (unreviewed entries).

Sub-pathway: 2-hydroxy-3-oxobutyl phosphate from D-ribulose 5-phosphate
Step 1 of 1: 3,4-dihydroxy-2-butanone-4-phosphate synthase (EC 4.1.99.12); GTP cyclohydrolase II (EC 3.5.4.25). Genes: ribBA (SAMN05216266_106185, A0A1I0ZBN7)
  D-ribulose 5-phosphate = (2S)-2-hydroxy-3-oxobutyl phosphate + formate + H(+) [RHEA:18457]
  GTP + 4 H2O = 2,5-diamino-6-hydroxy-4-(5-phosphoribosylamino)-pyrimidine + formate + 2 phosphate + 3 H(+) [RHEA:23704]

Sub-pathway: 5-amino-6-(D-ribitylamino)uracil from GTP
Step 2 of 4: diaminohydroxyphosphoribosylaminopyrimidine deaminase (EC 3.5.4.26); 5-amino-6-(5-phosphoribosylamino)uracil reductase (EC 1.1.1.193). Genes: SAMN05216266_106187 (A0A1I0Z8C7)
  2,5-diamino-6-hydroxy-4-(5-phosphoribosylamino)-pyrimidine + H2O + H(+) = 5-amino-6-(5-phospho-D-ribosylamino)uracil + NH4(+) [RHEA:21868]
  5-amino-6-(5-phospho-D-ribitylamino)uracil + NADP(+) = 5-amino-6-(5-phospho-D-ribosylamino)uracil + NADPH + H(+) [RHEA:17845]

Sub-pathway: riboflavin from 2-hydroxy-3-oxobutyl phosphate and 5-amino-6-(D-ribitylamino)uracil
Step 1 of 2: 6,7-dimethyl-8-ribityllumazine synthase (EC 2.5.1.78). Genes: ribH (SAMN05216266_106184, A0A1I0Z7K6)
  (2S)-2-hydroxy-3-oxobutyl phosphate + 5-amino-6-(D-ribitylamino)uracil = 6,7-dimethyl-8-(1-D-ribityl)lumazine + phosphate + 2 H2O + H(+) [RHEA:26152]
